TCA cycle, glyoxylate bypass: orthologous groups in bacteria and archaea

Protein families (COGs) that take part:

- AceA (COG2224): Isocitrate lyase; EC 4.1.3.1. Reaction: D-threo-isocitrate = glyoxylate + succinate. Category: Energy production and conversion. Found in 714 of 2296 genomes (most in Gammaproteobacteria 196, Alphaproteobacteria 122, Betaproteobacteria 121, Actinomycetota 117). PDB 1DQU
- AceB (COG2225): Malate synthase; EC 2.3.3.9. Reaction: glyoxylate + acetyl-CoA + H2O = (S)-malate + CoA + H(+). Category: Energy production and conversion. Found in 871 of 2296 genomes (most in Alphaproteobacteria 221, Gammaproteobacteria 196, Actinomycetota 142, Betaproteobacteria 124). PDB 1D8C
